Guanine degradation in Diaphorina citri

Class: Purine metabolism. Proteins placed by automatic annotation (unreviewed entries).

Other members. Genes: LOC103512574 (A0A3Q0J017), LOC103512567 (A0A3Q0J037)
